Pathway: Butanoate metabolism - Sphingobium phenoxybenzoativorans
KEGG pathway spph00650
Organism: Sphingobium phenoxybenzoativorans (Prokaryotes > Bacteria > Alphaproteobacteria > Sphingobium)
Genes are placed on KEGG's reference pathway by orthology. The organism may not use every step.
Only part of this genome's gene assignments is listed here.
Class: Metabolism > Carbohydrate metabolism

Ketone body biosynthesis, acetyl-CoA => acetoacetate/3-hydroxybutyrate/acetone (module M00088, partly present):
(1) Acetyl-CoA <=> Acetoacetyl-CoA. 2 Acetyl-CoA <=> CoA + Acetoacetyl-CoA (R00238, EC 2.3.1.16, 2.3.1.9). Catalysed by acetyl-CoA C-acetyltransferase: KFK14_03540, KFK14_04740, KFK14_04795, KFK14_05405, KFK14_05630, KFK14_07610, KFK14_10735, KFK14_11000, KFK14_12290, KFK14_16125, bktB (KFK14_17995), bktB (KFK14_20860), KFK14_21520, KFK14_22190, KFK14_23105, KFK14_23120.
(2) Acetoacetyl-CoA + Acetyl-CoA => (S)-3-Hydroxy-3-methylglutaryl-CoA. Reaction R01978.
(3) (S)-3-Hydroxy-3-methylglutaryl-CoA => Acetoacetate + Acetyl-CoA. (S)-3-Hydroxy-3-methylglutaryl-CoA <=> Acetyl-CoA + Acetoacetate (R01360, EC 4.1.3.4). Catalysed by hydroxymethylglutaryl-CoA lyase: KFK14_05035, KFK14_10775.
(4) Acetoacetate <=> (R)-3-Hydroxybutanoate. (R)-3-Hydroxybutanoate + NAD+ <=> Acetoacetate + NADH + H+ (R01361, EC 1.1.1.30). Catalysed by 3-hydroxybutyrate dehydrogenase: KFK14_05235, KFK14_05885, KFK14_06410.
(5) From the product of step 3: Acetoacetate => Acetone. Reaction R01366.

Further reactions:
- Succinate semialdehyde => Succinate. Succinate semialdehyde + NAD+ + H2O <=> Succinate + NADH + H+ (R00713, EC 1.2.1.16). Catalysed by succinate-semialdehyde dehydrogenase / glutarate-semialdehyde dehydrogenase: KFK14_00755, KFK14_05985, KFK14_11880.
- Succinate semialdehyde => Succinate. Succinate semialdehyde + NADP+ + H2O <=> Succinate + NADPH + H+ (R00714, EC 1.2.1.16, 1.2.1.79). Catalysed by succinate-semialdehyde dehydrogenase / glutarate-semialdehyde dehydrogenase: KFK14_00755, KFK14_05985, KFK14_11880.
- Acetoacetate <=> Acetoacetyl-CoA. Succinyl-CoA + Acetoacetate <=> Succinate + Acetoacetyl-CoA (R00410, EC 2.8.3.5). Catalysed by 3-oxoacid CoA-transferase subunit A: KFK14_04910, KFK14_07170; 3-oxoacid CoA-transferase subunit B: KFK14_04905, KFK14_07165.
- Propan-2-ol <=> Acetone. Propan-2-ol + NAD+ <=> Acetone + NADH + H+ (R10703, EC 1.1.1.-). Catalysed by alcohol dehydrogenase: KFK14_20960.
- Succinate <=> Fumarate. Quinone + Succinate <=> Hydroquinone + Fumarate (R02164, EC 1.3.5.1). Catalysed by succinate dehydrogenase flavoprotein subunit: KFK14_06365; succinate dehydrogenase iron-sulfur subunit: KFK14_01815; succinate dehydrogenase cytochrome b subunit: sdhC (KFK14_06355); succinate dehydrogenase membrane anchor subunit: sdhD (KFK14_06360).
- Pyruvate => (S)-2-Acetolactate. (S)-2-Acetolactate + CO2 <=> 2 Pyruvate (R00226, EC 2.2.1.6). Catalysed by acetolactate synthase I/II/III large subunit: KFK14_05975, KFK14_06005, KFK14_08530; acetolactate synthase I/III small subunit: ilvN (KFK14_08520).
- Diacetyl => (S)-Acetoin. Diacetyl + NADH + H+ <=> (S)-Acetoin + NAD+ (R09078, EC 1.1.1.304). Catalysed by meso-butanediol dehydrogenase / (S,S)-butanediol dehydrogenase / diacetyl reductase: KFK14_23075.
- (S)-Acetoin <=> (S,S)-Butane-2,3-diol. (S,S)-Butane-2,3-diol + NAD+ <=> (S)-Acetoin + NADH + H+ (R03707, EC 1.1.1.76). Catalysed by meso-butanediol dehydrogenase / (S,S)-butanediol dehydrogenase / diacetyl reductase: KFK14_23075.
- Pyruvate => Acetyl-CoA. 2 Reduced ferredoxin + Acetyl-CoA + CO2 + 2 H+ <=> 2 Oxidized ferredoxin + Pyruvate + CoA (R01196, EC 1.2.7.11). Catalysed by 2-oxoglutarate/2-oxoacid ferredoxin oxidoreductase subunit alpha: KFK14_08405; 2-oxoglutarate/2-oxoacid ferredoxin oxidoreductase subunit beta: KFK14_08410.
- Butanal => Butanoyl-CoA. Butanal + CoA + NAD+ <=> Butanoyl-CoA + NADH + H+ (R01172, EC 1.2.1.10). Catalysed by acetaldehyde dehydrogenase: KFK14_16515.
- Butanoyl-CoA => Crotonoyl-CoA. Butanoyl-CoA + FAD <=> FADH2 + Crotonoyl-CoA (R01175, EC 1.3.8.1). Catalysed by butyryl-CoA dehydrogenase: KFK14_08225.
- Crotonoyl-CoA <=> (S)-3-Hydroxybutanoyl-CoA. (S)-3-Hydroxybutanoyl-CoA <=> Crotonoyl-CoA + H2O (R03026, EC 4.2.1.150, 4.2.1.17). Catalysed by enoyl-CoA hydratase: KFK14_05635, KFK14_08350, KFK14_23795; short-chain-enoyl-CoA hydratase: KFK14_22920; 3-hydroxyacyl-CoA dehydrogenase / enoyl-CoA hydratase / 3-hydroxybutyryl-CoA epimerase: KFK14_16130.
- (S)-3-Hydroxybutanoyl-CoA <=> Acetoacetyl-CoA. (S)-3-Hydroxybutanoyl-CoA + NAD+ <=> Acetoacetyl-CoA + NADH + H+ (R01975, EC 1.1.1.35). Catalysed by 3-hydroxyacyl-CoA dehydrogenase / enoyl-CoA hydratase / 3-hydroxybutyryl-CoA epimerase: KFK14_16130.
- (S)-3-Hydroxybutanoyl-CoA <=> Acetoacetyl-CoA. (S)-3-Hydroxybutanoyl-CoA + NADP+ <=> Acetoacetyl-CoA + NADPH + H+ (R01976, EC 1.1.1.157). Catalysed by 3-hydroxybutyryl-CoA dehydrogenase: KFK14_19860.
- (S)-3-Hydroxybutanoyl-CoA <=> (R)-3-Hydroxybutanoyl-CoA (R03276, EC 5.1.2.3). Catalysed by 3-hydroxyacyl-CoA dehydrogenase / enoyl-CoA hydratase / 3-hydroxybutyryl-CoA epimerase: KFK14_16130.
- (R)-3-Hydroxybutanoyl-CoA <=> Acetoacetyl-CoA. (R)-3-Hydroxybutanoyl-CoA + NADP+ <=> Acetoacetyl-CoA + NADPH + H+ (R01977, EC 1.1.1.36). Catalysed by acetoacetyl-CoA reductase: phbB (KFK14_00250).
- (R)-3-Hydroxybutanoyl-CoA <=> Poly-beta-hydroxybutyrate. n (R)-3-Hydroxybutanoyl-CoA <=> Poly-beta-hydroxybutyrate + n CoA (R04254, EC 2.3.1.304). Catalysed by poly[(R)-3-hydroxyalkanoate] polymerase subunit PhaC: phaC (KFK14_03180), KFK14_12285, KFK14_20605.
- Poly-beta-hydroxybutyrate <=> (R)-3-((R)-3-Hydroxybutanoyloxy)butanoate. Poly-beta-hydroxybutyrate + H2O <=> Poly[(R)-3-hydroxybutanoate]x + (R)-3-((R)-3-Hydroxybutanoyloxy)butanoate (R05118, EC 3.1.1.75). Catalysed by poly(3-hydroxybutyrate) depolymerase: KFK14_18565.
- meso-2,3-Butanediol <=> (R)-Acetoin. meso-2,3-Butanediol + NAD+ <=> (R)-Acetoin + NADH + H+ (R10505, EC 1.1.1.-). Catalysed by meso-butanediol dehydrogenase / (S,S)-butanediol dehydrogenase / diacetyl reductase: KFK14_23075.
